Roseitalea-porphyridii (paromita98/RECONSTRUCTION-OF-GENOME-SCALE-METABOLIC-MODEL): pyrimidine deoxyribonucleotides de novo biosynthesis I
Organism: Roseitalea porphyridii
50 reactions and 14 genes.

reaction | equation | compartment | EC | gene rule | PMID
ATP phosphohydrolase (protein-secreting) | H2O + ATP → Phosphate + H+ + ADP | cytosol | 7.1.2.2, 3.6.3.14 | NZ_CP036532_1_3359788_3361308 or NZ_CP036532_1_3384736_3383213 or NZ_CP036532_1_2027939_2026866 or NZ_CP036532_1_2214343_2213303 or NZ_CP036532_1_268346_266868 or NZ_CP036532_1_2923051_2921999 or NZ_CP036532_1_2980533_2982134 or NZ_CP036532_1_407909_407160 or NZ_CP036532_1_642434_641370 | -
NAD+ phosphohydrolase | H2O + NAD → 2 H+ + AMP + Nicotinamide ribonucleotide | cytosol | 3.6.1.9, 3.6.1.19 | NZ_CP036532_1_2759122_2758496 | -
ATP:2'-deoxy-5-hydroxymethylcytidine-5'-diphosphate phosphotransferase | ATP + 2'-Deoxy-5-hydroxymethylcytidine-5'-diphosphate ⇌ ADP + 2'-Deoxy-5-hydroxymethylcytidine-5'-triphosphate | cytosol | 2.7.4.6 | NZ_CP036532_1_1356073_1356492 | -
ATP:UDP phosphotransferase | ATP + UDP ⇌ ADP + UTP | cytosol | 2.7.4.6 | NZ_CP036532_1_1356073_1356492 | -
UTP phosphohydrolase | H2O + UTP → Phosphate + H+ + UDP | cytosol | 3.6.1.15 | - | -
Uridine triphosphate pyrophosphohydrolase | H2O + UTP → PPi + 2 H+ + UMP | cytosol | 3.6.1.9, 3.6.1.19 | NZ_CP036532_1_2759122_2758496 | -
FAD nucleotidohydrolase | H2O + FAD → 2 H+ + AMP + FMN | cytosol | 3.6.1.9, 3.6.1.19 | NZ_CP036532_1_2759122_2758496 | -
TMDSf | 5-10-Methylenetetrahydrofolate + dUMP + FMNH2 ⇌ H+ + FMN + Tetrahydrofolate + dTMP | cytosol | 2.1.1.45 | NZ_CP036532_1_2693734_2692943 | -
ATP:dTMP phosphotransferase | H+ + ATP + dTMP ⇌ ADP + dTDP | cytosol | 2.7.4.12, 2.7.4.13, 2.7.4.9 | NZ_CP036532_1_1837467_1836829 | -
ATP:dTDP phosphotransferase | ATP + dTDP ⇌ ADP + TTP | cytosol | 2.7.4.6 | NZ_CP036532_1_1356073_1356492 | -
NUCLEOSIDE-TRIPHOSPHATASE-RXN | H2O + TTP → Phosphate + H+ + dTDP | cytosol | 3.6.1.15 | - | -
UDP-glucose glucophosphohydrolase | H2O + UDP-glucose → 2 H+ + UMP + Glucose-1-phosphate | cytosol | 3.6.1.9, 3.6.1.19 | NZ_CP036532_1_2759122_2758496 | -
ATP:GDP phosphotransferase | ATP + GDP ⇌ ADP + GTP | cytosol | 2.7.4.6 | NZ_CP036532_1_1356073_1356492 | -
GTP phosphohydrolase (vesicle-releasing) | H2O + GTP → Phosphate + H+ + GDP | cytosol | 3.6.1.15 | - | -
GTP diphosphohydrolase (diphosphate-forming) | H2O + GTP → PPi + 2 H+ + GMP | cytosol | 3.6.1.9, 3.6.1.19 | NZ_CP036532_1_2759122_2758496 | -
3'-phosphoadenylyl-sulfate sulfohydrolase | H2O + 3-phosphoadenylylsulfate → 2 H+ + Adenosine 3-5-bisphosphate + Sulfate | cytosol | 3.6.1.9, 3.6.1.19 | NZ_CP036532_1_2759122_2758496 | -
Thiamin diphosphate phosphohydrolase | H2O + TPP → Phosphate + 2 H+ + Thiamine phosphate | cytosol | 3.6.1.15 | - | -
XTP pyrophosphohydrolase | H2O + XTP → PPi + 2 H+ + XMP | cytosol | 3.6.1.9, 3.6.1.19 | NZ_CP036532_1_2759122_2758496 | -
Deamino-NAD+ nucleotidohydrolase | H2O + Deamido-NAD → 2 H+ + AMP + Nicotinate ribonucleotide | cytosol | 3.6.1.9, 3.6.1.19 | NZ_CP036532_1_2759122_2758496 | -
Dephospho-CoA nucleotidohydrolase | H2O + Dephospho-CoA → 2 H+ + AMP + Phosphopantetheine | cytosol | 3.6.1.9, 3.6.1.19 | NZ_CP036532_1_2759122_2758496 | -
Dinucleotide nucleotidohydrolase | H2O + Dinucleotide → 2 Mononucleotide | cytosol | 3.6.1.9, 3.6.1.19 | NZ_CP036532_1_2759122_2758496 | -
nucleoside-triphosphatase (XTP) | H2O + XTP → Phosphate + H+ + XDP | cytosol | 3.6.1.15 | - | -
inosine triphosphate pyrophosphatase | H2O + 6-Thioinosine-5'-triphosphate → PPi + H+ + 6-Thioinosine 5'-monophosphate | cytosol | 3.6.1.9, 3.6.1.19 | NZ_CP036532_1_2759122_2758496 | -
ATP:nucleoside-diphosphate phosphotransferase | ATP + NDP ⇌ ADP + NTP | cytosol | 2.7.4.6 | NZ_CP036532_1_1356073_1356492 | -
NTP phosphohydrolase | H2O + NTP → Phosphate + H+ + NDP | cytosol | 3.6.1.15 | - | -
CTP phosphohydrolase | H2O + CTP → Phosphate + H+ + CDP | cytosol | 3.6.1.15 | - | -
ATP:CDP phosphotransferase | ATP + CDP ⇌ ADP + CTP | cytosol | 2.7.4.6 | NZ_CP036532_1_1356073_1356492 | -
2'-Deoxycytidine diphosphate:oxidized-thioredoxin 2'-oxidoreductase | CDP + trdrd → H2O + dCDP + trdox | cytosol | 1.17.4.1 | NZ_CP036532_1_1651838_1648530 | -
ATP:dCDP phosphotransferase | ATP + dCDP ⇌ ADP + dCTP | cytosol | 2.7.4.6 | NZ_CP036532_1_1356073_1356492 | -
nucleoside triphosphate phosphohydrolase | H2O + dCTP → Phosphate + H+ + dCDP | cytosol | 3.6.1.15 | - | -
2'-Deoxyribonucleoside diphosphate:oxidized-thioredoxin 2'-oxidoreductase | H2O + trdox + 2'-Deoxyribonucleoside diphosphate ⇌ trdrd + Ribonucleoside diphosphate | cytosol | 1.17.4.1 | NZ_CP036532_1_1651838_1648530 | -
2'-Deoxyadenosine 5'-diphosphate:oxidized-thioredoxin 2'-oxidoreductase | ADP + trdrd → H2O + dADP + trdox | cytosol | 1.17.4.1 | NZ_CP036532_1_1651838_1648530 | -
ATP:dADP phosphotransferase | ATP + dADP ⇌ ADP + dATP | cytosol | 2.7.4.6 | NZ_CP036532_1_1356073_1356492 | -
nucleoside triphosphate phosphohydrolase | H2O + dATP → Phosphate + H+ + dADP | cytosol | 3.6.1.15 | - | -
2'-Deoxyguanosine 5'-diphosphate:oxidized-thioredoxin 2'-oxidoreductase | GDP + trdrd → H2O + dGDP + trdox | cytosol | 1.17.4.1 | NZ_CP036532_1_1651838_1648530 | -
ATP:dGDP phosphotransferase | ATP + dGDP ⇌ ADP + dGTP | cytosol | 2.7.4.6 | NZ_CP036532_1_1356073_1356492 | -
2'-Deoxyguanosine 5'-triphosphate diphosphohydrolase | H2O + dGTP → PPi + 2 H+ + dGMP | cytosol | 3.6.1.9, 3.6.1.19 | NZ_CP036532_1_2759122_2758496 | -
nucleoside triphosphate phosphohydrolase | H2O + dGTP → Phosphate + H+ + dGDP | cytosol | 3.6.1.15 | - | -
2'-Deoxyuridine 5'-diphosphate:oxidized-thioredoxin 2'-oxidoreductase | UDP + trdrd → H2O + dUDP + trdox | cytosol | 1.17.4.1 | NZ_CP036532_1_1651838_1648530 | -
ATP:dUMP phosphotransferase | H+ + ATP + dUMP ⇌ ADP + dUDP | cytosol | 2.7.4.12, 2.7.4.13, 2.7.4.9 | NZ_CP036532_1_1837467_1836829 | -
ATP:dUDP phosphotransferase | ATP + dUDP ⇌ ADP + dUTP | cytosol | 2.7.4.6 | NZ_CP036532_1_1356073_1356492 | -
dUTP nucleotidohydrolase | H2O + dUTP → PPi + 2 H+ + dUMP | cytosol | 3.6.1.9, 3.6.1.19 | NZ_CP036532_1_2759122_2758496 | -
5,10-Methylenetetrahydrofolate:dUMP C-methyltransferase | 5-10-Methylenetetrahydrofolate + dUMP → Dihydrofolate + dTMP | cytosol | 2.1.1.45 | NZ_CP036532_1_2693734_2692943 | -
dUTP nucleotidohydrolase | H2O + dUTP → Phosphate + H+ + dUDP | cytosol | 3.6.1.15 | - | -
ITP phosphohydrolase | H2O + ITP → Phosphate + H+ + IDP | cytosol | 3.6.1.15 | - | -
ATP:IDP phosphotransferase | ATP + IDP ⇌ ADP + ITP | cytosol | 2.7.4.6 | NZ_CP036532_1_1356073_1356492 | -
Inosine 5'-triphosphate pyrophosphohydrolase | H2O + ITP → PPi + 2 H+ + IMP | cytosol | 3.6.1.9, 3.6.1.19 | NZ_CP036532_1_2759122_2758496 | -
ATP:dIDP phosphotransferase | ATP + dIDP ⇌ ADP + dITP | cytosol | 2.7.4.6 | NZ_CP036532_1_1356073_1356492 | -
2'-Deoxyinosine-5'-triphosphate pyrophosphohydrolase | H2O + dITP → PPi + 2 H+ + dIMP | cytosol | 3.6.1.9, 3.6.1.19 | NZ_CP036532_1_2759122_2758496 | -
nucleoside-triphosphatase (dITP) | H2O + dITP → Phosphate + H+ + dIDP | cytosol | 3.6.1.15 | - | -